Mycolic acid biosynthesis - Campylobacter bilis
KEGG pathway cbii00074
Organism: Campylobacter bilis (Prokaryotes > Bacteria > Campylobacterota > Campylobacter)
The steps and any description are KEGG's general ones. This genome's genes are matched to them by orthology.
Only part of this genome's gene assignments is listed here.
Class: Metabolism > Lipid metabolism

Reactions:
* Malonyl-CoA + Acyl-carrier protein => Malonyl-[acyl-carrier protein]. Malonyl-CoA + Acyl-carrier protein <=> CoA + Malonyl-[acyl-carrier protein] (R01626, EC 2.3.1.39). Catalysed by [acyl-carrier-protein] S-malonyltransferase: fabD (ACEN41_00325).
* Apo-[acyl-carrier protein] => Acyl-carrier protein. CoA + Apo-[acyl-carrier protein] <=> Adenosine 3',5'-bisphosphate + Acyl-carrier protein (R01625, EC 2.7.8.7). Catalysed by holo-[acyl-carrier protein] synthase: acpS (ACEN41_06045).
